L-serine biosynthesis in Massilia polaris

Class: Amino-acid biosynthesis. Proteins placed by automatic annotation (unreviewed entries).

Sub-pathway: L-serine from 3-phospho-D-glycerate
Step 2 of 3: phosphoserine transaminase (EC 2.6.1.52). Genes: serC (HHL21_13345, A0A848HLI1)
  O-phospho-L-serine + 2-oxoglutarate = 3-phosphooxypyruvate + L-glutamate [RHEA:14329]
  4-(phosphooxy)-L-threonine + 2-oxoglutarate = (R)-3-hydroxy-2-oxo-4-phosphooxybutanoate + L-glutamate [RHEA:16573]
Step 3 of 3: phosphoserine phosphatase (EC 3.1.3.3). Genes: serB (HHL21_06915, A0A848HKV8)
  O-phospho-L-serine + H2O = L-serine + phosphate [RHEA:21208]
  O-phospho-D-serine + H2O = D-serine + phosphate [RHEA:24873]
